A KEGG organism pathway
Organism: Salmonella sp. SSDFZ69 (Prokaryotes > Bacteria > Enterobacteria > Salmonella)
The steps and any description are KEGG's general ones. This genome's genes are matched to them by orthology.

Reactions:
  5-Fluoromuconolactone => 2-Maleylacetate. 5-Fluoromuconolactone + H2O <=> 2-Maleylacetate + Hydrofluoric acid (R08120, EC 3.1.1.45). Catalysed by carboxymethylenebutenolidase: EOS98_22490.
  4-Fluoromuconolactone => 2-Maleylacetate. 4-Fluoromuconolactone + H2O <=> 2-Maleylacetate + Hydrofluoric acid (R08121, EC 3.1.1.45). Catalysed by carboxymethylenebutenolidase: EOS98_22490.

This pathway is Fluorobenzoate degradation - Salmonella sp. SSDFZ69.
KEGG pathway salz00364
Class: Metabolism > Xenobiotics biodegradation and metabolism
